Beta oxidation of phytanic acid (peroxisomal) in Loxodonta africana
Subsystem of 9785 (GEMsforTrophicLevels), a genome-scale metabolic model of Loxodonta africana. It holds 21 reactions and 22 genes.

reaction | equation | compartment | EC | gene rule | PMID
HMR_3480 | AMP + phytanoyl-CoA + PPi <=> ATP + CoA + phytanic acid | cytosol | 6.2.1.24 | SLC27A2 | 11356164
HMR_3482 | AMP + phytanoyl-CoA + PPi <=> ATP + CoA + phytanic acid | peroxisome | 6.2.1.24 | SLC27A2 | 11356164, 10198260
HMR_3484 | AKG + O2 + phytanoyl-CoA => 2-hydroxyphytanoyl-CoA + CO2 + succinate | peroxisome | 1.14.11.18 | PHYH | 8954107, 16186124, 11555634
HMR_3486 | 2-hydroxyphytanoyl-CoA => 2(S)-pristanal + formyl-CoA | peroxisome | 4.1.-.- | LOC100675751 or HACL1 | 10468558, 9166898
HMR_3488 | 2(S)-pristanal + H2O + NAD+ => (2R,6S,10S)-pristanate + 2 H+ + NADH | peroxisome | 1.14.11.18 | PHYH | 9662422, 11356164
HMR_3489 | (2R,6S,10S)-pristanate + ATP + CoA <=> (2S)-pristanoyl-CoA + AMP + PPi | peroxisome | 6.2.1.3 | ACSL3 or ACSBG1 or SLC27A2 or ACSBG2 or LOC100675480 or ACSL5 or LOC100670605 or ACOT4 or ACSL4 | 11356164
HMR_3491: Alpha-Methylacyl Coenzyme A Racemase | (2R)-pristanoyl-CoA <=> (2S)-pristanoyl-CoA | peroxisome | 5.1.99.4 | AMACR | 11060344, 11060359, 7649182
HMR_3498 | (2S)-pristanoyl-CoA + O2 => H2O2 + trans-2,3-dehydropristanoyl-CoA | peroxisome | 1.3.3.6 | ACOX1 or ACOX3 | 11356164, 9271077, 8387517, 8943006, 15599942
HMR_3501 | H2O + trans-2,3-dehydropristanoyl-CoA => 3-hydroxypristanoyl-CoA | peroxisome | 4.2.1.17 | ECI2 and ECI1 and HADHA and EHHADH | 11060359, 16385454, 8902629, 9089413
HMR_3503 | 3-hydroxypristanoyl-CoA + NAD+ => 3-ketopristanoyl-CoA + H+ + NADH | peroxisome | 1.1.1.35, 1.1.1.211 | ACAA1 and EHHADH and HSD17B4 | 11060359, 16385454, 8902629, 9089413
HMR_3505: 4, 8, 12-Trimethyltridecanoyl Coenzyme A:Propanoyl Coenzyme A C2-4, 8, 12-Trimethyltridecanoyltransferase | 3-ketopristanoyl-CoA + CoA => 4,8,12-trimethyltridecanoyl-CoA + propanoyl-CoA | peroxisome | 2.3.1.154 | ACAA1 and MYO5B | 10706581, 16685654
HMR_3506 | 4,8,12-trimethyltridecanoyl-CoA + O2 => (4R,8R,12R)-trimethyl-(2E)-tridecenoyl-CoA + H2O2 | peroxisome | 1.3.3.6 | ACOX1 or ACOX3 | 11356164, 9271077, 9469587
HMR_3508 | (4R,8R,12R)-trimethyl-(2E)-tridecenoyl-CoA + H2O => 3(R)-hydroxy-(4R,8R,12R)-trimethyl-tridecanoyl-CoA | peroxisome | 4.2.1.17 | ECI2 and ECI1 and HADHA and EHHADH | 11060359
HMR_3509 | 3(R)-hydroxy-(4R,8R,12R)-trimethyl-tridecanoyl-CoA + NAD+ => 3-oxo-(4R,8R,12R)-trimethyl-tridecanoyl-CoA + H+ + NADH | peroxisome | 1.1.1.35, 1.1.1.211 | ACAA1 and EHHADH and HSD17B4 | 11060359
HMR_3510 | 3-oxo-(4R,8R,12R)-trimethyl-tridecanoyl-CoA + CoA => (2R,6R,10R)-trimethyl-hendecanoyl-CoA + acetyl-CoA | peroxisome | 2.3.1.16 | ACAA1 and MYO5B | 11060359
HMR_3511 | (2R,6R,10R)-trimethyl-hendecanoyl-CoA => (2S,6R,10R)-trimethyl-hendecanoyl-CoA | peroxisome | 5.1.99.4 | AMACR | 11060359
HMR_3512 | (2S,6R,10R)-trimethyl-hendecanoyl-CoA + O2 => (2S,6R,10R)-trimethyl-(2E)-hendecenoyl-CoA + H2O2 | peroxisome | 1.3.3.6 | ACOX1 or ACOX3 | 11356164, 9271077
HMR_3513 | (2S,6R,10R)-trimethyl-(2E)-hendecenoyl-CoA + H2O => 3(R)-hydroxy-(2S,6R,10)-trimethyl-hendecanoyl-CoA | peroxisome | 4.2.1.17 | ECI2 and ECI1 and HADHA and EHHADH | 11060359
HMR_3514 | 3(R)-hydroxy-(2S,6R,10)-trimethyl-hendecanoyl-CoA + NAD+ => 3-oxo-(2S,6R,10R)-trimethyl-hendecanoyl-CoA + H+ + NADH | peroxisome | 1.1.1.35, 1.1.1.211 | ACAA1 and EHHADH and HSD17B4 | 11060359
HMR_3515 | 3-oxo-(2S,6R,10R)-trimethyl-hendecanoyl-CoA + CoA => 4(R),8-dimethyl-nonanoyl-CoA + propanoyl-CoA | peroxisome | 2.3.1.154 | ACAA1 and MYO5B | 11060359
HMR_3493 | (2R)-pristanoyl-CoA + AMP + PPi <=> ATP + CoA + pristanic acid | peroxisome | 6.2.1.- | SLC27A2 | 11356164, 10198260

Genes: SLC27A2, PHYH, LOC100675751, HACL1, ACSL3, ACSBG1, ACSBG2, LOC100675480, ACSL5, LOC100670605, ACOT4, ACSL4, AMACR, ACOX1, ACOX3, ECI2, ECI1, HADHA, EHHADH, ACAA1, HSD17B4, MYO5B